# Cyanoamino acid metabolism - Nitratireductor mangrovi
KEGG pathway niy00460
Organism: Nitratireductor mangrovi (Prokaryotes > Bacteria > Alphaproteobacteria > Nitratireductor)
Derived from the reference map by orthology, which does not show that the pathway is active here.
Class: Metabolism > Metabolism of other amino acids

## Reactions
  3-Cyano-L-alanine => gamma-Glutamyl-beta-cyanoalanine. 3-Cyano-L-alanine + L-Glutamate <=> gamma-Glutamyl-beta-cyanoalanine + H2O (R03970, EC 2.3.2.2). Catalysed by gamma-glutamyltranspeptidase / glutathione hydrolase: FQ775_06455, ggt (FQ775_22145).
  3-Aminopropiononitrile => gamma-Glutamyl-beta-aminopropiononitrile. 3-Aminopropiononitrile + L-Glutamate <=> gamma-Glutamyl-beta-aminopropiononitrile + H2O (R03971, EC 2.3.2.2). Catalysed by gamma-glutamyltranspeptidase / glutathione hydrolase: FQ775_06455, ggt.
  Glycine <=> L-Serine. 5,10-Methylenetetrahydrofolate + Glycine + H2O <=> Tetrahydrofolate + L-Serine (R00945, EC 2.1.2.1). Catalysed by glycine hydroxymethyltransferase: FQ775_11325.
